Organism: Brachypodium distachyon
Source: MapMan bin assignment (PLAZA 5.0)

Genes assigned to this bin (1):
- LOC100829040 (vacuolar protein sorting-associated protein 35B)

MapMan bin: Vesicle trafficking > endocytic trafficking > Retromer-mediated protein recycling > Retromer complex > component VPS35
Identifier: 22.4.2.1.1
Parent bin: Vesicle trafficking > endocytic trafficking > Retromer-mediated protein recycling > Retromer complex
